One subsystem of EMBL GEMs Moraxella boevrei DSM 14165, a genome-scale metabolic model of Moraxella boevrei DSM 14165: 119 reactions and 101 genes.
The model file names no subsystems; reactions are grouped by the subsystem or pathway that their identifiers have in BiGG, VMH, KEGG or MetaCyc, so a group may be only a fragment of its pathway.

- Chorismate + L-Glutamine => 4-amino-4-deoxychorismate + L-Glutamate in the cytosol. 4-amino-4-deoxychorismate synthase (EC 2.6.1.85), encoded by (WP_019518912.1 and WP_019520096.1) or (WP_019519036.1 and WP_019520096.1).
- 4-amino-4-deoxychorismate => 4-Aminobenzoate + H+ + Pyruvate in the cytosol. 4-aminobenzoate synthase (EC 4.1.3.38), encoded by WP_019519231.1 or WP_019519232.1.
- 4-Aminobenzoate + 6-hydroxymethyl-dihydropterin pyrophosphate => Dihydropteroate + Diphosphate in the cytosol. Dihydropteroate synthase (EC 2.5.1.15), encoded by WP_019520764.1.
- ATP + Dihydropteroate + L-Glutamate => ADP + 7,8-Dihydrofolate + H+ + Phosphate in the cytosol. Dihydrofolate synthase (EC 6.3.2.17), encoded by WP_019519188.1.
- 7,8-Dihydrofolate + H+ + Nicotinamide adenine dinucleotide phosphate - reduced <=> Nicotinamide adenine dinucleotide phosphate + 5,6,7,8-Tetrahydrofolate in the cytosol. Dihydrofolate reductase (EC 1.5.1.3), encoded by WP_019519431.1.
- Glyceraldehyde 3-phosphate + H+ + Pyruvate => CO2 + 1-deoxy-D-xylulose 5-phosphate in the cytosol. 1-deoxy-D-xylulose 5-phosphate synthase (EC 2.2.1.7), encoded by WP_019519738.1.
- 1-deoxy-D-xylulose 5-phosphate + H+ + Nicotinamide adenine dinucleotide phosphate - reduced => 2-C-methyl-D-erythritol 4-phosphate + Nicotinamide adenine dinucleotide phosphate in the cytosol. 1-deoxy-D-xylulose reductoisomerase (EC 1.1.1.267), encoded by WP_019518866.1.
- 2-C-methyl-D-erythritol 4-phosphate + CTP + H+ => 4-(cytidine 5'-diphospho)-2-C-methyl-D-erythritol + Diphosphate in the cytosol. 2-C-methyl-D-erythritol 4-phosphate cytidylyltransferase (EC 2.7.7.60), encoded by WP_019520237.1.
- 4-(cytidine 5'-diphospho)-2-C-methyl-D-erythritol + ATP => 2-phospho-4-(cytidine 5'-diphospho)-2-C-methyl-D-erythritol + ADP + H+ in the cytosol. 4-(cytidine 5'-diphospho)-2-C-methyl-D-erythritol kinase (EC 2.7.1.148), encoded by WP_019520591.1.
- 2-phospho-4-(cytidine 5'-diphospho)-2-C-methyl-D-erythritol => 2-C-methyl-D-erythritol 2,4-cyclodiphosphate + CMP in the cytosol. 2-C-methyl-D-erythritol 2,4-cyclodiphosphate synthase (EC 4.6.1.12), encoded by WP_019519880.1.
- 2-C-methyl-D-erythritol 2,4-cyclodiphosphate + Nicotinamide adenine dinucleotide - reduced => 1-hydroxy-2-methyl-2-(E)-butenyl 4-diphosphate + H2O + Nicotinamide adenine dinucleotide in the cytosol. 2C-methyl-D-erythritol 2,4 cyclodiphosphate dehydratase, encoded by WP_019518939.1.
- H+ + 1-hydroxy-2-methyl-2-(E)-butenyl 4-diphosphate + Nicotinamide adenine dinucleotide - reduced => Dimethylallyl diphosphate + H2O + Nicotinamide adenine dinucleotide in the cytosol. 1-hydroxy-2-methyl-2-(E)-butenyl 4-diphosphate reductase (dmpp) (EC 1.17.1.2), encoded by WP_019518902.1 or WP_019520144.1.
- Dimethylallyl diphosphate + Isopentenyl diphosphate => Geranyl diphosphate + Diphosphate in the cytosol. Dimethylallyltranstransferase (EC 2.5.1.1), encoded by WP_019519275.1.
- Geranyl diphosphate + Isopentenyl diphosphate => Farnesyl diphosphate + Diphosphate in the cytosol. Geranyltranstransferase (EC 2.5.1.10), encoded by WP_019519275.1.
- Farnesyl diphosphate + 5 Isopentenyl diphosphate => All-trans-Octaprenyl diphosphate + 5 Diphosphate in the cytosol. Octaprenyl pyrophosphate synthase (EC 2.5.1.90), encoded by WP_019520851.1.
- 1,4-Dihydroxy-2-naphthoate + All-trans-Octaprenyl diphosphate => 2-Demethylmenaquinone 8 + CO2 + H+ + Diphosphate in the cytosol. 1,4-dihydroxy-2-naphthoate octaprenyltransferase, no gene assigned.
- 2-Demethylmenaquinone 8 + S-Adenosyl-L-methionine => S-Adenosyl-L-homocysteine + H+ + Menaquinone 8 in the cytosol. S-adenosylmethione:2-demethylmenaquinone methyltransferase, encoded by WP_019519588.1 or WP_051076904.1.
- 4-Hydroxybenzoate + All-trans-Octaprenyl diphosphate => 3-Octaprenyl-4-hydroxybenzoate + Diphosphate in the cytosol. Hydroxybenzoate octaprenyltransferase (EC 2.5.1.39), encoded by WP_019520747.1.
- 3-Octaprenyl-4-hydroxybenzoate + H+ => 2-Octaprenylphenol + CO2 in the cytosol. Octaprenyl-hydroxybenzoate decarboxylase (EC 4.1.1.98), no gene assigned.
- 2-Octaprenylphenol + 0.5 O2 => 2-Octaprenyl-6-hydroxyphenol in the cytosol. 2-Octaprenylphenol hydroxylase, encoded by WP_019519529.1.
- Farnesyl diphosphate + 8 Isopentenyl diphosphate => 8 Diphosphate + Undecaprenyl diphosphate in the cytosol. Undecaprenyl diphosphate synthase (EC 2.5.1, 2.5.1.31, 2.5.1.), encoded by WP_019518621.1.
- H+ + 1-hydroxy-2-methyl-2-(E)-butenyl 4-diphosphate + Nicotinamide adenine dinucleotide - reduced => H2O + Isopentenyl diphosphate + Nicotinamide adenine dinucleotide in the cytosol. 1-hydroxy-2-methyl-2-(E)-butenyl 4-diphosphate reductase (ipdp) (EC 1.17.1.2), encoded by WP_019518902.1 or WP_019520144.1.
- 1-deoxy-D-xylulose 5-phosphate + Nicotinamide adenine dinucleotide + O-Phospho-4-hydroxy-L-threonine => CO2 + H+ + 2 H2O + Nicotinamide adenine dinucleotide - reduced + Pyridoxine 5'-phosphate + Phosphate in the cytosol. Pyridoxine 5'-phosphate synthase, encoded by WP_019518920.1 and WP_019519395.1.
- O2 + Pyridoxine 5'-phosphate => Hydrogen peroxide + Pyridoxal 5'-phosphate in the cytosol. Pyridoxine 5'-phosphate oxidase (EC 1.4.3.5), encoded by WP_019518907.1.
- D-Alanine + Pyridoxal 5'-phosphate => Pyridoxamine 5'-phosphate + Pyruvate in the cytosol. D-alanine transaminase, encoded by WP_019519241.1.
- H2O + Pyridoxamine 5'-phosphate => Phosphate + Pyridoxamine in the cytosol. Hypothetical enyme (EC 3.1.3.74), no gene assigned.
- H2O + O2 + Pyridoxamine 5'-phosphate => Hydrogen peroxide + Ammonium + Pyridoxal 5'-phosphate in the cytosol. Pyridoxamine 5'-phosphate oxidase (EC 1.4.3.5), encoded by WP_019518907.1.
- L-Alanine + Pyridoxal 5'-phosphate => Pyridoxamine 5'-phosphate + Pyruvate in the cytosol. Alanine transaminase, encoded by WP_019519241.1.
- H2O + Pyridoxal 5'-phosphate => Phosphate + Pyridoxal in the cytosol. Pyridoxal 5-phosphate phosphatase (EC 3.1.3.74), encoded by WP_019520026.1.
- ATP + Pyridoxal => ADP + H+ + Pyridoxal 5'-phosphate in the cytosol. Pyridoxal kinase (EC 2.7.1.35), no gene assigned.
- H2O + Pyridoxine 5'-phosphate => Phosphate + Pyridoxine in the cytosol. Pyridoxine 5-phosphate phosphatase (EC 3.1.3.74), encoded by WP_019520026.1.
- ATP + Dehydroglycine + 1-deoxy-D-xylulose 5-phosphate + H+ + IscS with bound sulfur + Nicotinamide adenine dinucleotide phosphate - reduced => 4-Methyl-5-(2-phosphoethyl)-thiazole + AMP + CO2 + 2 H2O + IscS sulfur acceptor protein + Nicotinamide adenine dinucleotide phosphate + Diphosphate in the cytosol. Thiazole phosphate synthesis, no gene assigned.
- 2-Methyl-4-amino-5-hydroxymethylpyrimidine diphosphate + 4-Methyl-5-(2-phosphoethyl)-thiazole + H+ => Diphosphate + Thiamin monophosphate in the cytosol. Thiamine-phosphate diphosphorylase (EC 2.5.1.3), encoded by WP_019518579.1.
- ATP + Thiamin monophosphate => ADP + Thiamine diphosphate in the cytosol. Thiamine-phosphate kinase (EC 2.7.4.16), encoded by WP_019519978.1.
- L-Cysteine + IscS sulfur acceptor protein => L-Alanine + IscS with bound sulfur in the cytosol. ISC Cysteine desulfuration, encoded by WP_019518848.1.
- [2Fe-1S] desulfurated iron-sulfur cluster + IscS with bound sulfur + IscU scaffold protein => 4 H+ + IscS sulfur acceptor protein + IscU with bound [2Fe-2S] cluster in the cytosol. ISC [2Fe-2S] regeneration, encoded by WP_019518847.1 and WP_019518848.1.
- Flavin adenine dinucleotide reduced + 2 Fe2+ + 2 IscS with bound sulfur + IscU with bound [2Fe-2S] cluster => Flavin adenine dinucleotide oxidized + 6 H+ + 2 IscS sulfur acceptor protein + IscU with two bound [2Fe-2S] clusters in the cytosol. ISC [2Fe-2S] Synthesis II, no gene assigned.
- Flavin adenine dinucleotide reduced + 2 H+ + IscU with two bound [2Fe-2S] clusters => Flavin adenine dinucleotide oxidized + IscU with bound [4Fe-4S] cluster in the cytosol. ISC [4Fe-4S] Reduction, encoded by WP_019518847.1.
- 4 H+ + IscU with bound [4Fe-4S] cluster => [4Fe-4S] iron-sulfur cluster + IscU scaffold protein in the cytosol. ISC [4Fe-4S] Transfer, encoded by WP_019518845.1 and WP_019518847.1.
- [4Fe-4S] iron-sulfur cluster + 2 S-Adenosyl-L-methionine + H+ + Nicotinamide adenine dinucleotide + Octanoate (protein bound) => [2Fe-2S] iron-sulfur cluster + 2 5'-Deoxyadenosine + 2 Fe2+ + Lipoate (protein bound) + 2 L-Methionine + Nicotinamide adenine dinucleotide - reduced in the cytosol. Lipoate synthase, encoded by WP_019519531.1.
- [2Fe-2S] iron-sulfur cluster + S-Adenosyl-L-methionine + Dethiobiotin => [2Fe-1S] desulfurated iron-sulfur cluster + Biotin + 5'-Deoxyadenosine + H+ + L-Methionine in the cytosol. Biotin synthase, encoded by WP_019519740.1.
- Dethiobiotin + 2 Sulfur <=> Biotin + Hydrogen sulfide in the cytosol. Biotin synthase (EC 2.8.1.6), no gene assigned.
- 5'-Deoxyadenosine + H2O => 5'-deoxyribose + Adenine in the cytosol. 5'-deoxyadenosine nuclosidase, no gene assigned.
- Fe2+ + Protoporphyrin => 2 H+ + Protoheme in the cytosol. Ferrochelatase (EC 4.99.1.1), encoded by WP_019519748.1.
- Fe2+ + Sirohydrochlorin => 3 H+ + Siroheme in the cytosol. Sirohydrochlorin ferrochelatase (EC 4.99.1.4), encoded by WP_019519621.1.
- 4 H+ + IscU with bound [2Fe-2S] cluster => [2Fe-2S] iron-sulfur cluster + IscU scaffold protein in the cytosol. ISC [2Fe-2S] Transfer, encoded by WP_019518845.1 and WP_019518847.1.
- IscS with bound sulfur + MoaD Protein with bound AMP + Nicotinamide adenine dinucleotide - reduced => AMP + IscS sulfur acceptor protein + MoaD Protein with thiocarboxylate + Nicotinamide adenine dinucleotide in the cytosol. MoaD sulfuration (nadh, assumed), encoded by WP_019518848.1 and WP_019519005.1.
- Cyclic pyranopterin monophosphate + Cu2+ + 2 MoaD Protein with thiocarboxylate => 5 H+ + 2 MoaD Protein with carboxylate + Molybdopterin in the cytosol. Molybdopterin synthase, encoded by WP_019519005.1 and WP_019519006.1.
- ATP + H+ + MoaD Protein with carboxylate => MoaD Protein with bound AMP + Diphosphate in the cytosol. Molybdopterin synthase sulfurylase, encoded by WP_019520804.1.
- ATP + H+ + Molybdopterin => Adenylated molybdopterin + Diphosphate in the cytosol. Molybdopterin adenylyltransferase (EC 2.7.7.75), encoded by WP_019519002.1.
- Molybdenum cofactor + Adenylated molybdopterin => AMP + Bis-molybdenum cofactor + Cu2+ in the cytosol. Bis-molybdenum cofactor synthase, encoded by WP_026212910.1.
- Bis-molybdenum cofactor + GTP + H+ => Bis-molybdopterin mono-guanine dinucleotide + Diphosphate in the cytosol. Bis-molybdopterin guanine dinucleotide synthase (single GDP), no gene assigned.
- Bis-molybdopterin mono-guanine dinucleotide + GTP + H+ => Bis-molybdopterin guanine dinucleotide + Diphosphate in the cytosol. Bis-molybdopterin guanine dinucleotide synthase, no gene assigned.
- 2 H+ + Molybdate + Adenylated molybdopterin => AMP + Cu2+ + H2O + Molybdenum cofactor in the cytosol. Molybdenum cofactor synthase, encoded by WP_026212910.1.
- ATP + L-Cysteine + L-Glutamate => ADP + Gamma-L-Glutamyl-L-cysteine + H+ + Phosphate in the cytosol. Gamma-glutamylcysteine synthetase (EC 6.3.2.2), encoded by WP_019519016.1.
- ATP + Gamma-L-Glutamyl-L-cysteine + Glycine => ADP + Reduced glutathione + H+ + Phosphate in the cytosol. Glutathione synthetase (EC 6.3.2.3), encoded by WP_026213039.1.
- Oxidized glutathione + H+ + Nicotinamide adenine dinucleotide phosphate - reduced <=> 2 Reduced glutathione + Nicotinamide adenine dinucleotide phosphate in the cytosol. Glutathione oxidoreductase (EC 1.8.1.7), encoded by WP_019519769.1 or WP_019520079.1.
- ATP + L-Glutamate + TRNA (Glu) => AMP + L-Glutamyl-tRNA(Glu) + Diphosphate in the cytosol. Glutamyl-tRNA synthetase (EC 6.1.1.24), encoded by WP_019519437.1 or WP_019520315.1.
- L-Glutamyl-tRNA(Glu) + H+ + Nicotinamide adenine dinucleotide phosphate - reduced => L-Glutamate 1-semialdehyde + Nicotinamide adenine dinucleotide phosphate + TRNA (Glu) in the cytosol. Glutamyl-tRNA reductase (EC 1.2.1.70), encoded by WP_019519030.1.
- L-Glutamate 1-semialdehyde <=> 5-Amino-4-oxopentanoate in the cytosol. Glutamate-1-semialdehyde aminotransferase (EC 5.4.3.8), encoded by WP_019520037.1.
- 2 5-Amino-4-oxopentanoate => H+ + 2 H2O + Porphobilinogen in the cytosol. Porphobilinogen synthase (EC 4.2.1.24), encoded by WP_019520359.1.
- H2O + 4 Porphobilinogen => Hydroxymethylbilane + 4 Ammonium in the cytosol. Hydroxymethylbilane synthase (EC 4.3.1.8), encoded by WP_019519984.1.
- Hydroxymethylbilane => H2O + Uroporphyrinogen III in the cytosol. Uroporphyrinogen-III synthase (EC 4.2.1.75), encoded by WP_019519985.1.
- 2 S-Adenosyl-L-methionine + Uroporphyrinogen III => 2 S-Adenosyl-L-homocysteine + Dihydrosirohydrochlorin + H+ in the cytosol. Uroporphyrinogen methyltransferase (EC 2.1.1.107), encoded by WP_019519621.1.
- Dihydrosirohydrochlorin + Nicotinamide adenine dinucleotide => H+ + Nicotinamide adenine dinucleotide - reduced + Sirohydrochlorin in the cytosol. Sirohydrochlorin dehydrogenase (NAD) (EC 1.3.1.76), encoded by WP_019519621.1.
- 4 H+ + Uroporphyrinogen III => 4 CO2 + Coproporphyrinogen III in the cytosol. Uroporphyrinogen decarboxylase (uroporphyrinogen III) (EC 4.1.1.37), encoded by WP_019518796.1.
- Coproporphyrinogen III + 2 H+ + O2 => 2 CO2 + 2 H2O + Protoporphyrinogen IX in the cytosol. Coproporphyrinogen oxidase (O2 required) (EC 1.3.3.3), encoded by WP_019520099.1.
- 1.5 O2 + Protoporphyrinogen IX => 3 H2O + Protoporphyrin in the cytosol. Protoporphyrinogen oxidase (aerobic) (EC 1.3.3.4), encoded by WP_019518575.1 or WP_019519777.1.
- 2 S-Adenosyl-L-methionine + Coproporphyrinogen III => 2 CO2 + 2 5'-Deoxyadenosine + 2 L-Methionine + Protoporphyrinogen IX in the cytosol. Oxygen Independent coproporphyrinogen-III oxidase (EC 1.3.99.22), encoded by WP_019519534.1 or WP_019520587.1.
- L-Glutamate + 2-Oxo-3-hydroxy-4-phosphobutanoate <=> 2-Oxoglutarate + O-Phospho-4-hydroxy-L-threonine in the cytosol. O-Phospho-4-hydroxy-L-threonine:2-oxoglutarate aminotransferase (EC 2.6.1.52), encoded by WP_019519628.1.
- 2-Demethylmenaquinol 8 + S-Adenosyl-L-methionine => S-Adenosyl-L-homocysteine + H+ + Menaquinol 8 in the cytosol. S-adenosylmethione:2-demthylmenaquinole methyltransferase (menaquinone 8) (EC 2.1.1.163), encoded by WP_051076904.1.
- L-Aspartate + H+ => Beta-Alanine + CO2 in the cytosol. Aspartate 1-decarboxylase (EC 4.1.1.15), encoded by WP_019519057.1 or WP_019519678.1.
- Beta-Alanine + ATP + (R)-Pantoate => AMP + H+ + (R)-Pantothenate + Diphosphate in the cytosol. Pantothenate synthase (EC 6.3.2.1), encoded by WP_019520650.1.
- ATP + (R)-Pantothenate => D-4'-Phosphopantothenate + ADP + H+ in the cytosol. Pantothenate kinase (EC 2.7.1.33), encoded by WP_019519778.1.
- D-4'-Phosphopantothenate + CTP + L-Cysteine => N-((R)-4-Phosphopantothenoyl)-L-cysteine + CMP + H+ + Diphosphate in the cytosol. Phosphopantothenate-cysteine ligase (EC 6.3.2.5), encoded by WP_019520913.1.
- N-((R)-4-Phosphopantothenoyl)-L-cysteine + H+ => CO2 + Pantetheine 4'-phosphate in the cytosol. Phosphopantothenoylcysteine decarboxylase (EC 4.1.1.36), encoded by WP_019520913.1.
- ATP + H+ + Pantetheine 4'-phosphate => Dephospho-CoA + Diphosphate in the cytosol. Pantetheine-phosphate adenylyltransferase (EC 2.7.7.3), encoded by WP_026212960.1.
- ATP + Dephospho-CoA => ADP + Coenzyme A + H+ in the cytosol. Dephospho-CoA kinase (EC 2.7.1.24), encoded by WP_019520389.1.
- L-Cysteine + Dethiobiotin => L-Alanine + Biotin + 2 H+ in the cytosol. Biotin synthase (ala-L producing), encoded by WP_019519740.1.
- S-Adenosyl-L-methionine + Dethiobiotin + Sulfur => Biotin + 5'-Deoxyadenosine + H+ + L-Methionine in the cytosol. Biotin synthase (EC 2.8.1.6), encoded by WP_019519740.1.
- GTP + H2O => Cyclic pyranopterin monophosphate + Diphosphate in the cytosol. Cyclic pyranopterin monophosphate synthase (EC 4.1.99.18), encoded by WP_019519001.1 and WP_019519004.1.
- D-Ribulose 5-phosphate => 3,4-dihydroxy-2-butanone 4-phosphate + Formate + H+ in the cytosol. 3,4-Dihydroxy-2-butanone-4-phosphate synthase (EC 4.1.99.12), encoded by WP_019519737.1 or WP_019520585.1.
- 4-(1-D-Ribitylamino)-5-aminouracil + 3,4-dihydroxy-2-butanone 4-phosphate => 6,7-Dimethyl-8-(1-D-ribityl)lumazine + 2 H2O + Phosphate in the cytosol. Riboflavin synthase (EC 2.5.1.78), encoded by WP_019519854.1.
- 2 6,7-Dimethyl-8-(1-D-ribityl)lumazine => 4-(1-D-Ribitylamino)-5-aminouracil + Riboflavin in the cytosol. Riboflavin synthase (EC 2.5.1.9), encoded by WP_019519824.1 or WP_019519854.1.
- H+ + Nicotinamide adenine dinucleotide phosphate - reduced + Riboflavin => Nicotinamide adenine dinucleotide phosphate + Reduced riboflavin in the cytosol. Flavin reductase (EC 1.5.1.41), encoded by WP_019518835.1.
- H+ + Nicotinamide adenine dinucleotide - reduced + Riboflavin => Nicotinamide adenine dinucleotide + Reduced riboflavin in the cytosol. Flavin reductase (NAD) (EC 1.5.1.41), encoded by WP_019518835.1.
- ATP + Riboflavin => ADP + FMN + H+ in the cytosol. Riboflavin kinase (EC 2.7.1.26), encoded by WP_026212963.1.
- ATP + FMN + H+ => Flavin adenine dinucleotide oxidized + Diphosphate in the cytosol. FMN adenylyltransferase (EC 2.7.7.2), encoded by WP_026212963.1.
- FMN + H+ + Nicotinamide adenine dinucleotide - reduced => Reduced FMN + Nicotinamide adenine dinucleotide in the cytosol. FMN reductase (EC 1.5.1.42), encoded by WP_019518836.1.
- D-Erythrose 4-phosphate + H2O + Nicotinamide adenine dinucleotide <=> 4-Phospho-D-erythronate + 2 H+ + Nicotinamide adenine dinucleotide - reduced in the cytosol. Erythrose 4-phosphate dehydrogenase (EC 1.2.1.72), encoded by WP_019518779.1.
- 4-Phospho-D-erythronate + Nicotinamide adenine dinucleotide <=> H+ + Nicotinamide adenine dinucleotide - reduced + 2-Oxo-3-hydroxy-4-phosphobutanoate in the cytosol. Erythronate 4-phosphate (4per) dehydrogenase (EC 1.1.1.290), encoded by WP_019520365.1.
- ATP + GDP => AMP + H+ + Guanosine 3',5'-bis(diphosphate) in the cytosol. GDP diphosphokinase (EC 2.7.6.5), encoded by WP_019520908.1.
- H2O + Guanosine 3',5'-bis(diphosphate) => GDP + Diphosphate in the cytosol. Guanosine-3',5'-bis(diphosphate) 3'-diphosphatase (EC 3.1.7.2), encoded by WP_019519828.1 or WP_019520908.1.
- GTP + H2O => 2-Amino-4-hydroxy-6-(erythro-1,2,3-trihydroxypropyl)dihydropteridine triphosphate + Formate + H+ in the cytosol. GTP cyclohydrolase I (EC 3.5.4.16), encoded by WP_019518567.1.
- 2-Amino-4-hydroxy-6-(erythro-1,2,3-trihydroxypropyl)dihydropteridine triphosphate + H2O => Dihydroneopterin monophosphate + H+ + Diphosphate in the cytosol. Dihydroneopterin triphosphate pyrophosphatase (EC 3.6.1.67), encoded by WP_019518838.1 or WP_019519771.1 or WP_019520489.1 or WP_019520556.1.
- Dihydroneopterin monophosphate + H2O => Dihydroneopterin + Phosphate in the cytosol. Dihydroneopterin monophosphate dephosphorylase (EC 3.6.1.-), encoded by WP_019518838.1 or WP_019519771.1 or WP_019520556.1.
- Dihydroneopterin <=> 6-hydroxymethyl dihydropterin + Glycolaldehyde in the cytosol. Dihydroneopterin aldolase reversible (EC 4.1.2.25), encoded by WP_019519563.1.
- 6-hydroxymethyl dihydropterin + ATP => 6-hydroxymethyl-dihydropterin pyrophosphate + AMP + H+ in the cytosol. 6-hydroxymethyl-dihydropterin pyrophosphokinase (EC 2.7.6.3), encoded by WP_019519827.1.
- GTP + 3 H2O => 2,5-Diamino-6-(ribosylamino)-4-(3H)-pyrimidinone 5'-phosphate + Formate + 2 H+ + Diphosphate in the cytosol. GTP cyclohydrolase II (25drapp) (EC 3.5.4.25), encoded by WP_019519737.1.
- 2,5-Diamino-6-(ribosylamino)-4-(3H)-pyrimidinone 5'-phosphate + H+ + H2O => 5-Amino-6-(5'-phosphoribosylamino)uracil + Ammonium in the cytosol. Diaminohydroxyphosphoribosylaminopryrimidine deaminase (25drapp) (EC 3.5.4.26), encoded by WP_019519129.1.
- 5-Amino-6-(5'-phosphoribosylamino)uracil + H+ + Nicotinamide adenine dinucleotide phosphate - reduced => 5-Amino-6-(5'-phosphoribitylamino)uracil + Nicotinamide adenine dinucleotide phosphate in the cytosol. 5-amino-6-(5-phosphoribosylamino)uracil reductase (EC 1.1.1.193), encoded by WP_019519129.1.
- 5-Amino-6-(5'-phosphoribitylamino)uracil + H2O => 4-(1-D-Ribitylamino)-5-aminouracil + Phosphate in the cytosol. Pyrimidine phosphatase (EC 3.1.3.-), no gene assigned.
- ATP + GTP => AMP + Guanosine 3'-diphosphate 5'-triphosphate + H+ in the cytosol. GTP diphosphokinase (EC 2.7.6.5), encoded by WP_019520381.1.
- Guanosine 3'-diphosphate 5'-triphosphate + H2O => GTP + Diphosphate in the cytosol. Guanosine 3'-diphosphate 5'-triphosphate 3'-diphosphatase (EC 3.1.7.2), encoded by WP_019519828.1 or WP_019520908.1.
- Guanosine 3'-diphosphate 5'-triphosphate + H2O => H+ + Phosphate + Guanosine 3',5'-bis(diphosphate) in the cytosol. Guanosine-5'-triphosphate,3'-diphosphate diphosphatase (EC 3.6.1.40), encoded by WP_019520025.1.
- 4-Amino-5-hydroxymethyl-2-methylpyrimidine + ATP => 4-Amino-2-methyl-5-phosphomethylpyrimidine + ADP + H+ in the cytosol. Hydroxymethylpyrimidine kinase (ATP) (EC 2.7.1.49), encoded by WP_019519966.1.
- 4-Amino-2-methyl-5-phosphomethylpyrimidine + ATP => 2-Methyl-4-amino-5-hydroxymethylpyrimidine diphosphate + ADP in the cytosol. Phosphomethylpyrimidine kinase (EC 2.7.4.7), encoded by WP_019519966.1.
- H+ + Octanoyl-ACP (n-C8:0ACP) => Acyl carrier protein + Octanoate (protein bound) in the cytosol. Lipoyl(octanoyl) transferase, encoded by WP_019518677.1.
- 3-Methyl-2-oxobutanoate + H2O + 5,10-Methylenetetrahydrofolate => 2-Dehydropantoate + 5,6,7,8-Tetrahydrofolate in the cytosol. 3-methyl-2-oxobutanoate hydroxymethyltransferase (EC 2.1.2.11), encoded by WP_019520649.1.
- 2-Dehydropantoate + H+ + Nicotinamide adenine dinucleotide phosphate - reduced => Nicotinamide adenine dinucleotide phosphate + (R)-Pantoate in the cytosol. 2-dehydropantoate 2-reductase (EC 1.1.1.169), no gene assigned.
- H2O + Nicotinamide adenine dinucleotide => AMP + 2 H+ + NMN in the cytosol. NAD diphosphatase (EC 3.6.1.9), encoded by WP_019519989.1 or WP_019520276.1.
- ATP + H+ + NMN => Nicotinamide adenine dinucleotide + Diphosphate in the cytosol. Nicotinamide-nucleotide adenylyltransferase (EC 2.7.7.18), encoded by WP_019518781.1 or WP_019519732.1.
- H2O + NMN => Ammonium + Nicotinate D-ribonucleotide in the cytosol. Nicotinamide-nucleotide amidase (EC 3.5.1.42), no gene assigned.
- ATP + Nicotinamide adenine dinucleotide => ADP + H+ + Nicotinamide adenine dinucleotide phosphate in the cytosol. NAD kinase (EC 2.7.1.23), encoded by WP_019518681.1.
- ATP + Deamino-NAD+ + Ammonium => AMP + H+ + Nicotinamide adenine dinucleotide + Diphosphate in the cytosol. NAD synthase (nh3) (EC 6.3.1.5), encoded by WP_019520233.1.
- H2O + Nicotinamide => Nicotinate + Ammonium in the cytosol. Nicotinamidase (EC 3.5.1.19), encoded by WP_019519682.1.
- O-Succinylbenzoyl-CoA => Coenzyme A + 1,4-Dihydroxy-2-naphthoate in the cytosol. Naphthoate synthase (EC 4.1.3.36), no gene assigned.
- ATP + N Ribosylnicotinamide C11H15N2O5 => ADP + H+ + NMN in the cytosol. Ribosylnicotinamide kinase (EC 2.7.1.22), encoded by WP_019518781.1.
- S-Adenosyl-L-methionine + Nicotinamide adenine dinucleotide phosphate - reduced + L-Tyrosine => P-Cresol + 5'-Deoxyadenosine + Dehydroglycine + H+ + L-Methionine + Nicotinamide adenine dinucleotide phosphate in the cytosol. Tyrosine lyase (EC 4.1.99.19), encoded by WP_019520352.1.

Subsystem: Cofactor and Prosthetic Group Biosynthesis